Pathway: Pinene, camphor and geraniol degradation - Allobosea sp. Tri-49
KEGG pathway boi00907
Organism: Allobosea sp. Tri-49 (Prokaryotes > Bacteria > Alphaproteobacteria > Allobosea)
Derived from the reference map by orthology, which does not show that the pathway is active here.
Class: Metabolism > Metabolism of terpenoids and polyketides

Reactions
* 3-Hydroxy-3-(4-methylpent-3-en-1-yl)glutaryl-CoA => 7-Methyl-3-oxo-6-octenoyl-CoA. 3-Hydroxy-3-(4-methylpent-3-en-1-yl)glutaryl-CoA <=> 7-Methyl-3-oxo-6-octenoyl-CoA + Acetate (R08090, EC 4.1.3.4). Catalysed by hydroxymethylglutaryl-CoA lyase: BLM15_06170, BLM15_17710.
* 7-Methyl-3-oxo-6-octenoyl-CoA => 5-Methylhex-4-enoyl-CoA. 7-Methyl-3-oxo-6-octenoyl-CoA + CoA <=> 5-Methylhex-4-enoyl-CoA + Acetyl-CoA (R08091, EC 2.3.1.16). Catalysed by acetyl-CoA acyltransferase: BLM15_27300.
* (2E)-5-Methylhexa-2,4-dienoyl-CoA => 3-Hydroxy-5-methylhex-4-enoyl-CoA. (2E)-5-Methylhexa-2,4-dienoyl-CoA + H2O <=> 3-Hydroxy-5-methylhex-4-enoyl-CoA (R08093, EC 4.2.1.17). Catalysed by enoyl-CoA hydratase: BLM15_20820; 3-hydroxyacyl-CoA dehydrogenase / enoyl-CoA hydratase / 3-hydroxybutyryl-CoA epimerase: BLM15_15155.
* 3-Hydroxy-5-methylhex-4-enoyl-CoA => 5-Methyl-3-oxo-4-hexenoyl-CoA. 3-Hydroxy-5-methylhex-4-enoyl-CoA + NAD+ <=> 5-Methyl-3-oxo-4-hexenoyl-CoA + NADH + H+ (R08094, EC 1.1.1.35). Catalysed by 3-hydroxyacyl-CoA dehydrogenase / enoyl-CoA hydratase / 3-hydroxybutyryl-CoA epimerase: BLM15_15155.
* 5-Methyl-3-oxo-4-hexenoyl-CoA => 3-Methylcrotonyl-CoA. 5-Methyl-3-oxo-4-hexenoyl-CoA + CoA <=> 3-Methylcrotonyl-CoA + Acetyl-CoA (R08095, EC 2.3.1.16). Catalysed by acetyl-CoA acyltransferase: BLM15_27300.
* cis-2-Methyl-5-isopropylhexa-2,5-dienoyl-CoA => 3-Hydroxy-2,6-dimethyl-5-methylene-heptanoyl-CoA. cis-2-Methyl-5-isopropylhexa-2,5-dienoyl-CoA + H2O <=> 3-Hydroxy-2,6-dimethyl-5-methylene-heptanoyl-CoA (R06411, EC 4.2.1.17). Catalysed by enoyl-CoA hydratase: BLM15_20820; 3-hydroxyacyl-CoA dehydrogenase / enoyl-CoA hydratase / 3-hydroxybutyryl-CoA epimerase: BLM15_15155.
* trans-2-Methyl-5-isopropylhexa-2,5-dienoyl-CoA => 3-Hydroxy-2,6-dimethyl-5-methylene-heptanoyl-CoA. trans-2-Methyl-5-isopropylhexa-2,5-dienoyl-CoA + H2O <=> 3-Hydroxy-2,6-dimethyl-5-methylene-heptanoyl-CoA (R06412, EC 4.2.1.17). Catalysed by enoyl-CoA hydratase: BLM15_20820; 3-hydroxyacyl-CoA dehydrogenase / enoyl-CoA hydratase / 3-hydroxybutyryl-CoA epimerase: BLM15_15155.
* Links (R)-(+)-Citronellal and Citronellate. (R)-(+)-Citronellal + NAD+ + H2O <=> Citronellate + NADH + H+ (R08087, EC 1.2.1.-). Catalysed by citronellol/citronellal dehydrogenase: BLM15_13440.
* Links (S)-(-)-Citronellal and Citronellate. (S)-(-)-Citronellal + NAD+ + H2O <=> Citronellate + NADH + H+ (R08096, EC 1.2.1.-). Catalysed by citronellol/citronellal dehydrogenase: BLM15_13440.
* Links beta-Citronellol and (R)-(+)-Citronellal. beta-Citronellol + NAD+ <=> (R)-(+)-Citronellal + NADH + H+ (R10125, EC 1.1.1.-). Catalysed by citronellol/citronellal dehydrogenase: BLM15_13440.
* Links (-)-Citronellol and (S)-(-)-Citronellal. (-)-Citronellol + NAD+ <=> (S)-(-)-Citronellal + NADH + H+ (R10126, EC 1.1.1.-). Catalysed by citronellol/citronellal dehydrogenase: BLM15_13440.
